Tetrahydrofolate interconversion in Alkanindiges hydrocarboniclasticus

Class: One-carbon metabolism. Proteins placed by automatic annotation (unreviewed entries).

Member: glycine hydroxymethyltransferase (EC 2.1.2.1). Genes: glyA (BKE30_07355, A0A1S8CVN1)
  (6R)-5,10-methylene-5,6,7,8-tetrahydrofolate + glycine + H2O = (6S)-5,6,7,8-tetrahydrofolate + L-serine [RHEA:15481]
Member: methylenetetrahydrofolate reductase (NADH) (EC 1.5.1.54); methylenetetrahydrofolate reductase [NAD(P)H] (EC 1.5.1.20). Genes: BKE30_04430 (A0A1S8CWH0)
  (6S)-5-methyl-5,6,7,8-tetrahydrofolate + NAD(+) = (6R)-5,10-methylene-5,6,7,8-tetrahydrofolate + NADH + H(+) [RHEA:19821]
Member: methenyltetrahydrofolate cyclohydrolase (EC 3.5.4.9); methylenetetrahydrofolate dehydrogenase (NADP(+)) (EC 1.5.1.5). Genes: folD (BKE30_04080, A0A1S8CWL0)
  (6R)-5,10-methenyltetrahydrofolate + H2O = (6R)-10-formyltetrahydrofolate + H(+) [RHEA:23700]
  (6R)-5,10-methylene-5,6,7,8-tetrahydrofolate + NADP(+) = (6R)-5,10-methenyltetrahydrofolate + NADPH [RHEA:22812]
